DTTP biosynthesis in Virgibacillus chiguensis

Class: Pyrimidine metabolism. Proteins placed by automatic annotation (unreviewed entries).

Member: thymidylate synthase (EC 2.1.1.45). Genes: thyA (SAMN05421807_10176, A0A1M5LBJ0)
  dUMP + (6R)-5,10-methylene-5,6,7,8-tetrahydrofolate = 7,8-dihydrofolate + dTMP [RHEA:12104]
